Tricarboxylic acid cycle in Kryptolebias marmoratus

Class: Carbohydrate metabolism. Proteins placed by automatic annotation (unreviewed entries).

Sub-pathway: isocitrate from oxaloacetate
Step 1 of 2: citrate synthase (unknown stereospecificity) (EC 2.3.3.16); citrate (Si)-synthase (EC 2.3.3.1). Genes: ENSKMAG00000005719.1 (A0A3Q3A9C6)
  oxaloacetate + acetyl-CoA + H2O = citrate + CoA + H(+) [RHEA:16845]
Step 2 of 2: aconitate hydratase (EC 4.2.1.3). Genes: ENSKMAG00000014823.1 (A0A3Q3ATV0)
  citrate = D-threo-isocitrate [RHEA:10336]

Sub-pathway: succinate from succinyl-CoA (ligase route)
Step 1 of 1: succinate--CoA ligase (ADP-forming) (EC 6.2.1.5). Genes: SUCLA2 (A0A3Q2ZTK5)
  succinate + ATP + CoA = succinyl-CoA + ADP + phosphate [RHEA:17661]
Step 1 of 1: succinate--CoA ligase (ADP-forming) (EC 6.2.1.5); succinate--CoA ligase (GDP-forming) (EC 6.2.1.4). Genes: SUCLG1 (A0A3Q2ZC34)
  succinate + ATP + CoA = succinyl-CoA + ADP + phosphate [RHEA:17661]
  GTP + succinate + CoA = succinyl-CoA + GDP + phosphate [RHEA:22120]
Step 1 of 1: succinate--CoA ligase (GDP-forming) (EC 6.2.1.4). Genes: SUCLG2 (A0A3Q3A631)
  GTP + succinate + CoA = succinyl-CoA + GDP + phosphate [RHEA:22120]

Sub-pathway: fumarate from succinate (eukaryal route)
Step 1 of 1: succinate dehydrogenase (EC 1.3.5.1). Genes: ENSKMAG00000004844.1 (A0A3Q3A6A4)
  a quinone + succinate = fumarate + a quinol [RHEA:40523]
  (R)-malate + a quinone = enol-oxaloacetate + a quinol [RHEA:79827]
  (S)-malate + a quinone = enol-oxaloacetate + a quinol [RHEA:79831]
Step 1 of 1: succinate dehydrogenase (EC 1.3.5.1). Genes: ENSKMAG00000021615.1 (A0A3Q3BIC6)
  a quinone + succinate = fumarate + a quinol [RHEA:40523]
  (R)-malate + a quinone = enol-oxaloacetate + a quinol [RHEA:79827]
  (S)-malate + a quinone = enol-oxaloacetate + a quinol [RHEA:79831]
  a ubiquinone + succinate = a ubiquinol + fumarate [RHEA:13713]
Step 1 of 1: succinate dehydrogenase (EC 1.3.5.1). Genes: ENSKMAG00000021655.1 (A0A3Q3BGN1)
  a quinone + succinate = fumarate + a quinol [RHEA:40523]
  (S)-malate + a quinone = enol-oxaloacetate + a quinol [RHEA:79831]
  (R)-malate + a quinone = enol-oxaloacetate + a quinol [RHEA:79827]
Step 1 of 1: succinate dehydrogenase (EC 1.3.5.1). Genes: ENSKMAG00000021615.1 (A0A3Q3H174)
  a quinone + succinate = fumarate + a quinol [RHEA:40523]
  (S)-malate + a quinone = enol-oxaloacetate + a quinol [RHEA:79831]
  (R)-malate + a quinone = enol-oxaloacetate + a quinol [RHEA:79827]
  a ubiquinone + succinate = a ubiquinol + fumarate [RHEA:13713]
